A KEGG organism pathway
Organism: Sporosarcina ureae (Prokaryotes > Bacteria > Bacilli > Sporosarcina)
Genes are placed on KEGG's reference pathway by orthology. The organism may not use every step.

## Reaction sequence 1 (genes listed for only part of it)
(1) GTP => Formamidopyrimidine nucleoside triphosphate. GTP + H2O <=> Formamidopyrimidine nucleoside triphosphate (R00428, EC 3.5.4.16). Catalysed by GTP cyclohydrolase IA: SporoP32a_15745.
(2) Formamidopyrimidine nucleoside triphosphate => 2,5-Diaminopyrimidine nucleoside triphosphate. Formamidopyrimidine nucleoside triphosphate + H2O <=> 2,5-Diaminopyrimidine nucleoside triphosphate + Formate (R05046, EC 3.5.4.16). Catalysed by GTP cyclohydrolase IA: SporoP32a_15745.
(3) 2,5-Diaminopyrimidine nucleoside triphosphate <=> 2,5-Diamino-6-(5'-triphosphoryl-3',4'-trihydroxy-2'-oxopentyl)-amino-4-oxopyrimidine (R05048, EC 3.5.4.16). Catalysed by GTP cyclohydrolase IA: SporoP32a_15745.
(4) 2,5-Diamino-6-(5'-triphosphoryl-3',4'-trihydroxy-2'-oxopentyl)-amino-4-oxopyrimidine => 7,8-Dihydroneopterin 3'-triphosphate. 7,8-Dihydroneopterin 3'-triphosphate + H2O <=> 2,5-Diamino-6-(5'-triphosphoryl-3',4'-trihydroxy-2'-oxopentyl)-amino-4-oxopyrimidine (R04639, EC 3.5.4.16). Catalysed by GTP cyclohydrolase IA: SporoP32a_15745.
(5) 7,8-Dihydroneopterin 3'-triphosphate => Dihydroneopterin phosphate. Reaction R04638. No gene is listed for this step.
(6) Dihydroneopterin phosphate => 7,8-Dihydroneopterin. Reaction R04621. No gene is listed for this step.
* Alternative to steps 5-6: 7,8-Dihydroneopterin 3'-triphosphate => 7,8-Dihydroneopterin. 7,8-Dihydroneopterin 3'-triphosphate + 3 H2O <=> 7,8-Dihydroneopterin + 3 Orthophosphate (R04620, EC 3.1.3.1). Catalysed by alkaline phosphatase: SporoP32a_11245.
(7) 7,8-Dihydroneopterin => 6-(Hydroxymethyl)-7,8-dihydropterin. 7,8-Dihydroneopterin <=> Glycolaldehyde + 6-(Hydroxymethyl)-7,8-dihydropterin (R03504, EC 4.1.2.25). Catalysed by 7,8-dihydroneopterin aldolase/epimerase/oxygenase: SporoP32a_10040.
(8) 6-(Hydroxymethyl)-7,8-dihydropterin => 6-Hydroxymethyl-7,8-dihydropterin diphosphate. ATP + 6-(Hydroxymethyl)-7,8-dihydropterin <=> AMP + 6-Hydroxymethyl-7,8-dihydropterin diphosphate (R03503, EC 2.7.6.3). Catalysed by 2-amino-4-hydroxy-6-hydroxymethyldihydropteridine diphosphokinase: SporoP32a_10045.
(9) From the product of step 7: 6-(Hydroxymethyl)-7,8-dihydropterin => Dihydropteroate. 6-(Hydroxymethyl)-7,8-dihydropterin + 4-Aminobenzoate <=> Dihydropteroate + H2O (R03066, EC 2.5.1.15). Catalysed by dihydropteroate synthase: SporoP32a_10035.
(10) From the product of step 8: 6-Hydroxymethyl-7,8-dihydropterin diphosphate => Dihydropteroate. 6-Hydroxymethyl-7,8-dihydropterin diphosphate + 4-Aminobenzoate <=> Diphosphate + Dihydropteroate (R03067, EC 2.5.1.15). Catalysed by dihydropteroate synthase: SporoP32a_10035.
(11) Dihydropteroate => Dihydrofolate. ATP + Dihydropteroate + L-Glutamate <=> ADP + Orthophosphate + Dihydrofolate (R02237, EC 6.3.2.12, 6.3.2.17). Catalysed by dihydrofolate synthase / folylpolyglutamate synthase: SporoP32a_02175.
(12) Dihydrofolate <=> Tetrahydrofolate. Tetrahydrofolate + NAD+ <=> Dihydrofolate + NADH + H+ (R00936, EC 1.5.1.3). Catalysed by dihydrofolate reductase: SporoP32a_01150. Alternatively: Tetrahydrofolate + NADP+ <=> Dihydrofolate + NADPH + H+ (R00939, EC 1.5.1.3). Catalysed by dihydrofolate reductase: SporoP32a_01150.

## Reaction sequence 2
(1) GTP => (8S)-3',8-Cyclo-7,8-dihydroguanosine 5'-triphosphate. GTP + S-Adenosyl-L-methionine + Reduced acceptor <=> (8S)-3',8-Cyclo-7,8-dihydroguanosine 5'-triphosphate + 5'-Deoxyadenosine + L-Methionine + Acceptor (R09394, EC 4.1.99.22). Catalysed by GTP 3',8-cyclase: SporoP32a_11655.
(2) (8S)-3',8-Cyclo-7,8-dihydroguanosine 5'-triphosphate => Precursor Z. (8S)-3',8-Cyclo-7,8-dihydroguanosine 5'-triphosphate + H2O <=> Precursor Z + Diphosphate (R11372, EC 4.6.1.17). Catalysed by cyclic pyranopterin monophosphate synthase: SporoP32a_11625.
(3) Precursor Z => Molybdopterin. Precursor Z + 2 Thiocarboxy-[sulfur-carrier protein] <=> Molybdopterin + 2 Sulfur-carrier protein (R09395, EC 2.8.1.12). Catalysed by molybdopterin synthase catalytic subunit: SporoP32a_11640.
(4) Molybdopterin => Adenylated molybdopterin. ATP + Molybdopterin <=> Diphosphate + Adenylated molybdopterin (R09726, EC 2.7.7.75). Catalysed by molybdopterin adenylyltransferase: SporoP32a_11615.
(5) Adenylated molybdopterin => Molybdoenzyme molybdenum cofactor. Adenylated molybdopterin + Molybdate <=> Molybdoenzyme molybdenum cofactor + AMP + H2O (R09735, EC 2.10.1.1). Catalysed by molybdopterin molybdotransferase: SporoP32a_11630.

## Further reactions
* GTP => 2,5-Diamino-6-(5-phospho-D-ribosylamino)pyrimidin-4(3H)-one. GTP + 4 H2O <=> Formate + 2,5-Diamino-6-(5-phospho-D-ribosylamino)pyrimidin-4(3H)-one + 2 Orthophosphate (R00425, EC 3.5.4.25). Catalysed by 3,4-dihydroxy 2-butanone 4-phosphate synthase / GTP cyclohydrolase II: SporoP32a_03715.
* 7,8-Dihydroneopterin => 7,8-Dihydroxanthopterin. 7,8-Dihydroneopterin + Oxygen <=> 7,8-Dihydroxanthopterin + Formate + Glycolaldehyde (R11037, EC 1.13.11.81). Catalysed by 7,8-dihydroneopterin aldolase/epimerase/oxygenase: SporoP32a_10040.
* 7,8-Dihydroneopterin <=> 7,8-Dihydromonapterin (R11073, EC 5.1.99.8). Catalysed by 7,8-dihydroneopterin aldolase/epimerase/oxygenase: SporoP32a_10040.
* Dihydrofolate <=> Folate. Dihydrofolate + NAD+ <=> Folate + NADH + H+ (R02235, EC 1.5.1.3). Catalysed by dihydrofolate reductase: SporoP32a_01150.
* Folate => Tetrahydrofolate. Tetrahydrofolate + 2 NAD+ <=> Folate + 2 NADH + 2 H+ (R00937, EC 1.5.1.3). Catalysed by dihydrofolate reductase: SporoP32a_01150.
* Tetrahydrofolate <=> THF-L-glutamate. ATP + Tetrahydrofolate + L-Glutamate <=> ADP + Orthophosphate + THF-L-glutamate (R00942, EC 6.3.2.17). Catalysed by dihydrofolate synthase / folylpolyglutamate synthase: SporoP32a_02175.
* Folate => Tetrahydrofolate. Tetrahydrofolate + 2 NADP+ <=> Folate + 2 NADPH + 2 H+ (R00940, EC 1.5.1.3). Catalysed by dihydrofolate reductase: SporoP32a_01150.
* Dihydrofolate <=> Folate. Dihydrofolate + NADP+ <=> Folate + NADPH + H+ (R02236, EC 1.5.1.3). Catalysed by dihydrofolate reductase: SporoP32a_01150.
* 7,8-Dihydrobiopterin => Tetrahydrobiopterin. Tetrahydrobiopterin + NADP+ <=> 7,8-Dihydrobiopterin + NADPH + H+ (R11765, EC 1.5.1.3). Catalysed by dihydrofolate reductase: SporoP32a_01150.
* Molybdoenzyme molybdenum cofactor => Guanylyl molybdenum cofactor. Molybdoenzyme molybdenum cofactor + GTP <=> Guanylyl molybdenum cofactor + Diphosphate (R11581, EC 2.7.7.77). Catalysed by molybdenum cofactor guanylyltransferase: SporoP32a_11650.
* Molybdoenzyme molybdenum cofactor => Cytidylyl molybdenum cofactor. Molybdoenzyme molybdenum cofactor + CTP <=> Cytidylyl molybdenum cofactor + Diphosphate (R11582, EC 2.7.7.76). Catalysed by molybdenum cofactor cytidylyltransferase: SporoP32a_05585.
* 4-Amino-4-deoxychorismate => 4-Aminobenzoate. 4-Amino-4-deoxychorismate <=> 4-Aminobenzoate + Pyruvate (R05553, EC 4.1.3.38). Catalysed by 4-amino-4-deoxychorismate lyase: SporoP32a_10030.
* Chorismate => 4-Amino-4-deoxychorismate. Chorismate + 2 L-Glutamine + H2O <=> 4-Amino-4-deoxychorismate + 2 L-Glutamate + Ammonia (R12939, EC 2.6.1.123). Catalysed by 4-amino-4-deoxychorismate synthase (2-amino-4-deoxychorismate-forming) component I: SporoP32a_10025.
* THF-polyglutamate <=> THF-polyglutamate. ATP + THF-polyglutamate(n) + L-Glutamate <=> ADP + Orthophosphate + THF-polyglutamate(n+1) (R04241, EC 6.3.2.17). Catalysed by dihydrofolate synthase / folylpolyglutamate synthase: SporoP32a_02175.

## Compounds on the reference map, across all species
GTP; Tetrahydrofolate; 5-Phospho-alpha-D-ribose 1-diphosphate; 4-Hydroxybenzoate; Chorismate; Glycolaldehyde; Dihydrobiopterin; Tetrahydrobiopterin; Dihydrofolate; Folate; 4-Aminobenzoate; Sepiapterin; Dihydropteroate; 5,6,7,8-Tetrahydromethanopterin; 6-(Hydroxymethyl)-7,8-dihydropterin; 2,5-Diamino-6-(5-phospho-D-ribosylamino)pyrimidin-4(3H)-one; Pyrimidodiazepine; 7,8-Dihydrobiopterin; THF-polyglutamate; 6-Pyruvoyltetrahydropterin; 6-Lactoyl-5,6,7,8-tetrahydropterin; 6-Hydroxymethyl-7,8-dihydropterin diphosphate; 7,8-Dihydroneopterin; 7,8-Dihydroneopterin 3'-triphosphate; Formamidopyrimidine nucleoside triphosphate; 2,5-Diaminopyrimidine nucleoside triphosphate; Molybdopterin; Dihydroneopterin phosphate; Neopterin; 7,8-Dihydromethanopterin; 2,5-Diamino-6-(5'-triphosphoryl-3',4'-trihydroxy-2'-oxopentyl)-amino-4-oxopyrimidine; Biopterin; THF-L-glutamate; 4-Amino-4-deoxychorismate; 4a-Hydroxytetrahydrobiopterin; 7-Cyano-7-carbaguanine; 7-Aminomethyl-7-carbaguanine; Molybdoenzyme molybdenum cofactor; Precursor Z; Tetrahydrosarcinapterin; Adenylated molybdopterin; Guanylyl molybdenum cofactor; 6-Carboxy-5,6,7,8-tetrahydropterin; 7-Carboxy-7-carbaguanine; L-threo-Tetrahydrobiopterin; 4-(beta-D-Ribofuranosyl)aniline 5'-phosphate; N-[(7,8-Dihydropterin-6-yl)methyl]-4-(beta-D-ribofuranosyl)aniline 5'-phosphate; 7,8-Dihydroneopterin 2'-phosphate; 7,8-Dihydroneopterin 2',3'-cyclic phosphate; 5,6,7,8-Tetrahydromonapterin; 7,8-Dihydromonapterin; 7,8-Dihydroxanthopterin; 7,8-Dihydromonapterin 3'-triphosphate; 4-(beta-D-Ribofuranosyl)phenol 5'-phosphate; (8S)-3',8-Cyclo-7,8-dihydroguanosine 5'-triphosphate; Cytidylyl molybdenum cofactor; Thio-molybdenum cofactor; 6-(1'-Hydroxy-2'-oxopropyl)-tetrahydropterin

The pathway described above: Folate biosynthesis - Sporosarcina ureae
KEGG pathway sure00790
Class: Metabolism > Metabolism of cofactors and vitamins

## Modules complete in this genome
* Tetrahydrofolate biosynthesis, GTP => THF (M00126)
* Molybdenum cofactor biosynthesis, GTP => molybdenum cofactor (M00880)

## Related pathways
* Purine metabolism; Benzoate degradation; Phenylalanine, tyrosine and tryptophan biosynthesis; One carbon pool by folate; Methane metabolism
